Organism: Brassica rapa
Source: MapMan bin assignment (PLAZA 5.0)

Genes assigned to this bin (1):
- BraA05t20271Z

MapMan bin: RNA processing > pre-mRNA splicing > U2-type-intron-specific major spliceosome > U2 small nuclear ribonucleoprotein particle (snRNP) > splicing factor 3A complex > component SF3A2
Identifier: 16.2.1.2.3.2
Parent bin: RNA processing > pre-mRNA splicing > U2-type-intron-specific major spliceosome > U2 small nuclear ribonucleoprotein particle (snRNP) > splicing factor 3A complex
